A KEGG organism pathway
Organism: Panthera uncia (snow leopard) (Eukaryotes > Animals > Mammals > Carnivora)
The steps and any description are KEGG's general ones. This genome's genes are matched to them by orthology.

Genes:
  DAG1 (125929353): dystroglycan 1 [K06265]
  TFRC (125921579): transferrin receptor protein 1 [K06503]
  LAMP2 (125932256): LOW QUALITY PROTEIN: lysosome-associated membrane glycoprotein 2 [K06528]
  LAMP1 (125933976): lysosome-associated membrane glycoprotein 1 isoform X1 [K06528]
  CD209 (125928971): CD209 antigen [K06563]
  NRP2 (125911281): neuropilin-2 isoform X1 [K06819]
  MYH14 (125916131): myosin-14 [K10352]
  MYH9 (125919544): myosin-9 [K10352]
  MYH10 (125926995): myosin-10 isoform X1 [K10352]
  MYH11 (125927915): myosin-11 isoform X1 [K10352]
  PCDH7 (125922693): protocadherin-7 isoform X1 [K16498]
  PCDH11X (125931346): protocadherin-11 X-linked [K16498]
  PCDH20 (125933844): protocadherin-20 [K16498]
  PCDH9 (125933852): protocadherin-9 [K16498]
  PCDH1 (125934879): protocadherin-1 [K16498]

The pathway described above: Virion - Lassa virus and SFTS virus - Panthera uncia (snow leopard)
KEGG pathway puc03273
Class: Genetic Information Processing > Information processing in viruses
